L-proline degradation into L-glutamate in Streptomyces sioyaensis

Class: Amino-acid degradation. Proteins placed by automatic annotation (unreviewed entries).

Sub-pathway: L-glutamate from L-proline
Step 1 of 2: proline dehydrogenase (EC 1.5.5.2). Genes: EST54_17150 (A0A4Q1R3F3)
  L-proline + a quinone = (S)-1-pyrroline-5-carboxylate + a quinol + H(+) [RHEA:23784]
Step 2 of 2: L-glutamate gamma-semialdehyde dehydrogenase (EC 1.2.1.88). Genes: pruA (EST54_17145, A0A4Q1QS44)
  L-glutamate 5-semialdehyde + NAD(+) + H2O = L-glutamate + NADH + 2 H(+) [RHEA:30235]
